Methionine biosynthesis in Agarilytica rhodophyticola 017

Genome GCF_002157225.2 (Gammaproteobacteria); 7 of 10 orthologous groups present.

- ThrA, Homoserine dehydrogenase (COG0460; EC 1.1.1.3): BVC89_RS19270 (WP_086932760.1, 435 aa)
- MetC, Cystathionine gamma-synthase (COG0626; EC 2.5.1.48): BVC89_RS11400 (WP_086931305.1, 413 aa), BVC89_RS18710 (WP_086932656.1, 381 aa), BVC89_RS23045 (WP_086933464.1, 604 aa)
- MET2, Homoserine O-acetyltransferase (COG2021; EC 2.3.1.31): BVC89_RS01700 (WP_086929572.1, 383 aa)
- MetE, Methionine synthase II (cobalamin-independent) (COG0620; EC 2.1.1.14): BVC89_RS04145 (WP_086929993.1, 377 aa), BVC89_RS18130 (WP_086932550.1, 342 aa)
- MetH1, Methionine synthase I (cobalamin-dependent), methyltransferase domain (COG0646; EC 2.1.1.13): BVC89_RS14160 (WP_086931815.1, 1228 aa)
- MetH2, Methionine synthase I, cobalamin-binding domain (COG1410; EC 2.1.1.13): BVC89_RS14160 (WP_086931815.1, 1228 aa)
- MetK, S-adenosylmethionine synthetase (COG0192; EC 2.5.1.6): BVC89_RS06540 (WP_086930415.1, 384 aa)
Not found in this genome: MetA (COG1897), MET17 (COG2873), MetK2 (COG1812)
